Organism: Fusarium proliferatum ET1. Proteins placed by automatic annotation (unreviewed entries).

Sub-pathway: L-kynurenine from L-tryptophan
Step 2 of 2: arylformamidase (EC 3.5.1.9). Genes: FPRO_04464 (A0A1L7VG02), FPRO_15651 (A0A1L7VXP7)
  N-formyl-L-kynurenine + H2O = L-kynurenine + formate + H(+) [RHEA:13009]

Pathway: L-tryptophan degradation via kynurenine pathway (amino-acid degradation) in Fusarium proliferatum ET1.
